Lipid metabolism > fatty acid metabolism > endoplasmic reticulum-localized fatty acid elongase (FAE) system > fatty acid elongation complex > condensing enzyme activities > condensing enzyme (ELO)
Spirodela polyrhiza, MapMan bin assignment (MapMan store resource 545)

Identifier: 5.1.6.1.1.2
Parent bin: Lipid metabolism > fatty acid metabolism > endoplasmic reticulum-localized fatty acid elongase (FAE) system > fatty acid elongation complex > condensing enzyme activities

Genes assigned to this bin (4):
- spipo4g0008300
- spipo2g0114100
- spipo15g0022200
- spipo24g0001000
